# Solute transport > carrier-mediated transport > APC superfamily > APC family > cationic amino acid transporter (CAT)

Organism: Lupinus albus
Source: MapMan bin assignment (PLAZA 5.0)

Genes assigned to this bin (16):
Lalb_Chr02g0146181, Lalb_Chr22g0358761, Lalb_Chr03g0031431, Lalb_Chr06g0166311, Lalb_Chr12g0204251, Lalb_Chr19g0133611, Lalb_Chr12g0204221, Lalb_Chr19g0126591, Lalb_Chr12g0204231, Lalb_Chr22g0358741, Lalb_Chr21g0309101, Lalb_Chr07g0185661, Lalb_Chr06g0174131, Lalb_Chr23g0276011, Lalb_Chr09g0324151, Lalb_Chr21g0317291

Identifier: 24.2.3.5.2
Parent bin: Solute transport > carrier-mediated transport > APC superfamily > APC family
